Quinolate metabolism in Phallusia mammillata

Class: Secondary metabolite metabolism. Proteins placed by automatic annotation (unreviewed entries).

Member: aminocarboxymuconate-semialdehyde decarboxylase (EC 4.1.1.45). Genes: Acmsd (A0A6F9D4X1)
  (2Z,4Z)-2-amino-3-carboxymuconate 6-semialdehyde + H(+) = 2-aminomuconate 6-semialdehyde + CO2 [RHEA:16557]
